Pathway: Galactose metabolism - Parageobacillus thermoglucosidasius C56-YS93
KEGG pathway gth00052
Organism: Parageobacillus thermoglucosidasius C56-YS93 (Prokaryotes > Bacteria > Bacilli > Parageobacillus)
Derived from the reference map by orthology, which does not show that the pathway is active here.
Class: Metabolism > Carbohydrate metabolism

Galactose degradation, Leloir pathway, galactose => alpha-D-glucose-1P (module M00632, complete in this genome):
1) D-Galactose <=> alpha-D-Galactose (R10619, EC 5.1.3.3). Catalysed by aldose 1-epimerase: Geoth_2267.
2) alpha-D-Galactose => alpha-D-Galactose 1-phosphate. ATP + alpha-D-Galactose <=> ADP + alpha-D-Galactose 1-phosphate (R01092, EC 2.7.1.6). Catalysed by galactokinase: Geoth_1520.
3) alpha-D-Galactose 1-phosphate + UDP-glucose <=> UDP-alpha-D-galactose + D-Glucose 1-phosphate. UDP-glucose + alpha-D-Galactose 1-phosphate <=> D-Glucose 1-phosphate + UDP-alpha-D-galactose (R00955, EC 2.7.7.12). Catalysed by UDPglucose--hexose-1-phosphate uridylyltransferase: Geoth_1522.
4) UDP-alpha-D-galactose <=> UDP-glucose. UDP-glucose <=> UDP-alpha-D-galactose (R00291, EC 5.1.3.2). Catalysed by UDP-glucose 4-epimerase: Geoth_1521.

Further reactions:
D-Tagatose 6-phosphate <=> D-Tagatose 1,6-bisphosphate. D-Tagatose 6-phosphate + ATP <=> D-Tagatose 1,6-bisphosphate + ADP (R03236, EC 2.7.1.11). Catalysed by 6-phosphofructokinase 1: Geoth_0897.
D-Tagatose 6-phosphate <=> D-Tagatose 1,6-bisphosphate. CTP + D-Tagatose 6-phosphate <=> CDP + D-Tagatose 1,6-bisphosphate (R03237, EC 2.7.1.11). Catalysed by 6-phosphofructokinase 1: Geoth_0897.
D-Tagatose 6-phosphate <=> D-Tagatose 1,6-bisphosphate. UTP + D-Tagatose 6-phosphate <=> UDP + D-Tagatose 1,6-bisphosphate (R03238, EC 2.7.1.11). Catalysed by 6-phosphofructokinase 1: Geoth_0897.
D-Tagatose 6-phosphate <=> D-Tagatose 1,6-bisphosphate. ITP + D-Tagatose 6-phosphate <=> IDP + D-Tagatose 1,6-bisphosphate (R03239, EC 2.7.1.11). Catalysed by 6-phosphofructokinase 1: Geoth_0897.
alpha-D-Glucose <=> alpha-D-Glucose 6-phosphate. ATP + alpha-D-Glucose <=> ADP + alpha-D-Glucose 6-phosphate (R01786, EC 2.7.1.2). Catalysed by glucokinase: Geoth_1233.
alpha-D-Galactosyl-(1->3)-1D-myo-inositol <=> D-Galactose + myo-Inositol. alpha-D-Galactosyl-(1->3)-1D-myo-inositol + H2O <=> myo-Inositol + D-Galactose (R01194, EC 3.2.1.22). Catalysed by alpha-galactosidase: Geoth_1518.
Raffinose => Sucrose. Raffinose + H2O <=> D-Galactose + Sucrose (R01103, EC 3.2.1.22). Catalysed by alpha-galactosidase: Geoth_1518.
Sucrose => D-Glucose + D-Fructose. Sucrose + H2O <=> D-Fructose + D-Glucose (R00801, EC 3.2.1.10, 3.2.1.20, 3.2.1.26). Catalysed by oligo-1,6-glucosidase: Geoth_2953, Geoth_3290; alpha-glucosidase: Geoth_3216; beta-fructofuranosidase: Geoth_3877.
Raffinose => Melibiose. Raffinose + H2O <=> Melibiose + D-Fructose (R02410, EC 3.2.1.26). Catalysed by beta-fructofuranosidase: Geoth_3877.
Melibiose => D-Galactose + D-Glucose. Melibiose + H2O <=> D-Galactose + D-Glucose (R01101, EC 3.2.1.22). Catalysed by alpha-galactosidase: Geoth_1518.
Stachyose => D-Galactose + Raffinose. Stachyose + H2O <=> Raffinose + D-Galactose (R03634, EC 3.2.1.22). Catalysed by alpha-galactosidase: Geoth_1518.
Stachyose => D-Gal alpha 1->6D-Gal alpha 1->6D-Glucose. Stachyose + H2O <=> D-Gal alpha 1->6D-Gal alpha 1->6D-Glucose + D-Fructose (R03635, EC 3.2.1.26). Catalysed by beta-fructofuranosidase: Geoth_3877.
D-Gal alpha 1->6D-Gal alpha 1->6D-Glucose => Melibiose + D-Galactose. D-Gal alpha 1->6D-Gal alpha 1->6D-Glucose + H2O <=> D-Galactose + Melibiose (R05549, EC 3.2.1.22). Catalysed by alpha-galactosidase: Geoth_1518.
D-Glucose 1-phosphate <=> UDP-glucose. UTP + D-Glucose 1-phosphate <=> Diphosphate + UDP-glucose (R00289, EC 2.7.7.9). Catalysed by UTP--glucose-1-phosphate uridylyltransferase: Geoth_3772.
D-Glucose 1-phosphate <=> alpha-D-Glucose 6-phosphate (R00959, EC 5.4.2.2). Catalysed by phosphoglucomutase: Geoth_3288; phosphomannomutase / phosphoglucomutase: Geoth_2081.
3-beta-D-Galactosyl-sn-glycerol <=> Glycerol + D-Galactose. 3-beta-D-Galactosyl-sn-glycerol + H2O <=> D-Galactose + Glycerol (R01104, EC 3.2.1.22). Catalysed by alpha-galactosidase: Geoth_1518.
Epimelibiose <=> D-Mannose + D-Galactose. Epimelibiose + H2O <=> D-Mannose + D-Galactose (R01329, EC 3.2.1.22). Catalysed by alpha-galactosidase: Geoth_1518.
Melibiitol <=> D-Sorbitol + D-Galactose. Melibiitol + H2O <=> D-Sorbitol + D-Galactose (R02926, EC 3.2.1.22). Catalysed by alpha-galactosidase: Geoth_1518.

Modules complete in this genome:
Galactose degradation, Leloir pathway, galactose => alpha-D-glucose-1P (M00632)
UDP-Gal biosynthesis, Gal => UDP-Gal (M00554)
